L-kynurenine degradation in Atta colombica

Class: Amino-acid degradation. Proteins placed by automatic annotation (unreviewed entries).

Sub-pathway: kynurenate from L-kynurenine
Step 1 of 2: cysteine-S-conjugate beta-lyase (EC 4.4.1.13). Genes: ALC53_00955 (A0A195BV48)
  an S-substituted L-cysteine + H2O = a thiol + pyruvate + NH4(+) [RHEA:18121]
